MapMan bin: Protein modification > phosphorylation > protein aspartate phosphatase superfamily
Species: Vaccinium macrocarpon
Database: MapMan bin assignment (PLAZA 5.0)
Identifier: 18.4.26
Parent bin: Protein modification > phosphorylation
Child terms with annotated genes: Protein modification > phosphorylation > protein aspartate phosphatase superfamily > FCP phosphatase families (14); Protein modification > phosphorylation > protein aspartate phosphatase superfamily > phosphatase (EYA) (1)

Protein modification > phosphorylation > protein aspartate phosphatase superfamily > FCP phosphatase families (14):
vmacro18143, vmacro01733, vmacro07377, vmacro07760, vmacro16077, vmacro15893, vmacro01063, vmacro08877, vmacro07376, vmacro09654, vmacro17619, vmacro08853, vmacro10040, vmacro12089

Protein modification > phosphorylation > protein aspartate phosphatase superfamily > phosphatase (EYA) (1):
- vmacro00339
